Phenylalanine metabolism - Gigantopelta aegis (peltospirid snail)
KEGG pathway gae00360
Organism: Gigantopelta aegis (peltospirid snail) (Eukaryotes > Animals > other Protostomes > Mollusks)
The steps and any description are KEGG's general ones. This genome's genes are matched to them by orthology.
Class: Metabolism > Amino acid metabolism

## Reactions
- Phenylpyruvate <=> L-Phenylalanine. L-Phenylalanine + 2-Oxoglutarate <=> Phenylpyruvate + L-Glutamate (R00694, EC 2.6.1.1, 2.6.1.5). Catalysed by tyrosine aminotransferase: 121388859; aspartate aminotransferase, cytoplasmic: 121384155; aspartate aminotransferase, mitochondrial: 121388061.
- Phenylpyruvate => 2-Hydroxyphenylacetate. Phenylpyruvate + Oxygen <=> 2-Hydroxyphenylacetate + CO2 (R01372, EC 1.13.11.27). Catalysed by 4-hydroxyphenylpyruvate dioxygenase: 121368114.
- Phenylacetaldehyde <=> Phenylacetic acid. Phenylacetaldehyde + NAD+ + H2O <=> Phenylacetic acid + NADH + H+ (R02536, EC 1.2.1.5). Catalysed by aldehyde dehydrogenase (NAD(P)+): 121380507.
- Phenylacetaldehyde <=> Phenylacetic acid. Phenylacetaldehyde + NADP+ + H2O <=> Phenylacetic acid + NADPH + H+ (R02537, EC 1.2.1.5). Catalysed by aldehyde dehydrogenase (NAD(P)+): 121380507.
- 2-Phenylacetamide => Phenylacetic acid. 2-Phenylacetamide + H2O <=> Phenylacetic acid + Ammonia (R02540, EC 3.5.1.4). Catalysed by amidase: 121369044, 121369045.
- L-Phenylalanine => Phenethylamine. L-Phenylalanine <=> Phenethylamine + CO2 (R00699, EC 4.1.1.28). Catalysed by aromatic-L-amino-acid/L-tryptophan decarboxylase: 121383297.
- Phenethylamine <=> Phenylacetaldehyde. Phenethylamine + Oxygen + H2O <=> Phenylacetaldehyde + Ammonia + Hydrogen peroxide (R02613, EC 1.4.3.4). Catalysed by monoamine oxidase: 121369059, 121371105, 121373375, 121379335, 121379713, 121379892, 121384561.
- L-Phenylalanine => L-Tyrosine. Tetrahydrobiopterin + L-Phenylalanine + Oxygen <=> Dihydrobiopterin + L-Tyrosine + H2O (R01795, EC 1.14.16.1). Catalysed by phenylalanine-4-hydroxylase: 121372754.
